Organism: Anditalea andensis. Proteins placed by automatic annotation (unreviewed entries).

Sub-pathway: heme O from protoheme
Step 1 of 1: heme o synthase (EC 2.5.1.141). Genes: ctaB (EL17_04245, A0A074KY36)
  heme b + (2E,6E)-farnesyl diphosphate + H2O = Fe(II)-heme o + diphosphate [RHEA:28070]

Pathway: heme O biosynthesis (porphyrin-containing compound metabolism) in Anditalea andensis.
